Organism: Lyngbya aestuarii BL J. Proteins placed by automatic annotation (unreviewed entries).

Sub-pathway: 2-hydroxy-3-oxobutyl phosphate from D-ribulose 5-phosphate
Step 1 of 1: 3,4-dihydroxy-2-butanone-4-phosphate synthase (EC 4.1.99.12); GTP cyclohydrolase II (EC 3.5.4.25). Genes: ribA (M595_1031, U7QPL4)
  D-ribulose 5-phosphate = (2S)-2-hydroxy-3-oxobutyl phosphate + formate + H(+) [RHEA:18457]
  GTP + 4 H2O = 2,5-diamino-6-hydroxy-4-(5-phosphoribosylamino)-pyrimidine + formate + 2 phosphate + 3 H(+) [RHEA:23704]

Sub-pathway: 5-amino-6-(D-ribitylamino)uracil from GTP
Step 2 of 4: diaminohydroxyphosphoribosylaminopyrimidine deaminase (EC 3.5.4.26); 5-amino-6-(5-phosphoribosylamino)uracil reductase (EC 1.1.1.193). Genes: ribD (M595_4979, U7QF57)
  2,5-diamino-6-hydroxy-4-(5-phosphoribosylamino)-pyrimidine + H2O + H(+) = 5-amino-6-(5-phospho-D-ribosylamino)uracil + NH4(+) [RHEA:21868]
  5-amino-6-(5-phospho-D-ribitylamino)uracil + NADP(+) = 5-amino-6-(5-phospho-D-ribosylamino)uracil + NADPH + H(+) [RHEA:17845]

Sub-pathway: riboflavin from 2-hydroxy-3-oxobutyl phosphate and 5-amino-6-(D-ribitylamino)uracil
Step 1 of 2: 6,7-dimethyl-8-ribityllumazine synthase (EC 2.5.1.78). Genes: ribH (M595_4716, U7QFZ6)
  (2S)-2-hydroxy-3-oxobutyl phosphate + 5-amino-6-(D-ribitylamino)uracil = 6,7-dimethyl-8-(1-D-ribityl)lumazine + phosphate + 2 H2O + H(+) [RHEA:26152]

Pathway: riboflavin biosynthesis (cofactor biosynthesis) in Lyngbya aestuarii BL J.
